Clusters of the STRING functional association network
Organism: Roseburia faecis

Mixed, incl. Transposon-encoded protein TnpW, and DNA strand elongation: CUM74870.1, CUM74881.1, CUN20126.1, dnaI, CUN20469.1
Mixed, incl. Peptidyl-proline modification, and ATP-dependent activity, acting on RNA: CUM78718.1, engB, rbgA, ppiB, cshA, CUN07020.1
Mixed, incl. Zn_pept, and Acyltransferase 3 domain: CUM87542.1, actP, CUM87570.1, CUM87581.1, dhaS_2, CUM87623.1, CUM87636.1, CUM87662.1, CUM87676.1, CUM87689.1
Mixed, incl. Acyltransferase 3 domain, and Threonine/Serine exporter, ThrE: CUM87623.1, CUM87636.1, CUM87662.1, CUM87676.1, CUM87689.1
Mixed, incl. Zn_pept, and Transcriptional regulator C-terminal region: CUM87542.1, actP, CUM87570.1, CUM87581.1, dhaS_2
Mixed, incl. Sodium/solute symporter superfamily, and ABC transporter: mgrA, CUM85191.1, CUM93212.1, acrR, macB_4, CUM93251.1, CUM93954.1, msbA_5, CUN10147.1, CUN14111.1, CUN21250.1, CUN21254.1
Mixed, incl. Sodium/solute symporter superfamily, and ABC transporter: CUM93212.1, acrR, macB_4, CUM93251.1, CUM93954.1, msbA_5
Elongator protein 3, MiaB family, Radical SAM, and Methyltransferase activity: mgrA, CUM85191.1, CUN10147.1, CUN21250.1, CUN21254.1
Mixed, incl. Protein serine/threonine kinase activity, and Calcineurin-like phosphoesterase: CUM89820.1, CUM98202.1, prkC_1, prkC_2, CUN01812.1, CUN01826.1, CUN01839.1, CUN01864.1, CUN01877.1, CUN01887.1, CUN01899.1, CUN01909.1, CUN01919.1, ziaR, cadA, CUN01948.1, CUN01957.1, CUN01967.1, CUN01976.1, CUN01985.1, CUN01993.1, yghZ, CUN04719.1
Mixed, incl. Protein serine/threonine kinase activity, and Calcineurin-like phosphoesterase: CUM89820.1, CUM98202.1, prkC_1, prkC_2, CUN01839.1, CUN01899.1, CUN01909.1, CUN01919.1, ziaR, cadA, CUN01948.1, CUN01957.1, CUN01967.1, CUN01976.1, CUN01985.1, CUN01993.1, yghZ, CUN04719.1
Mixed, incl. ATPase-coupled cation transmembrane transporter activity, and Cellular metal ion homeostasis: CUN01899.1, CUN01909.1, CUN01919.1, ziaR, cadA, CUN01948.1, CUN01957.1, CUN01967.1, CUN01985.1, CUN01993.1, yghZ
Mixed, incl. Heavy-metal-associated domain, and P-type ATPase, subfamily IB: CUN01899.1, CUN01909.1, CUN01919.1, ziaR, cadA, CUN01948.1
Mixed, incl. Cellular metal ion homeostasis, and Sodium:neurotransmitter symporter: CUN01957.1, CUN01967.1, CUN01985.1, CUN01993.1, yghZ
Calcineurin-like phosphoesterase, and Protein kinase domain: CUM89820.1, prkC_2, CUN01839.1, CUN01976.1, CUN04719.1
Mixed, incl. Translational regulator CsrA, and Integrase, catalytic domain: CUN01812.1, CUN01826.1, CUN01864.1, CUN01877.1, CUN01887.1
Mixed, incl. Sigma-70 region 2 , and Response to hypoxia: CUM69544.1, CUM69555.1, CUM69592.1, CUM70805.1, sigD_1, CUM70836.1, ygaZ, CUM70883.1, CUM92167.1, rsiV_1, sigV_2, CUM92247.1, sigX_2, CUM95274.1, CUM97354.1, CUM97368.1, higA, cnrH_2, CUM97417.1, CUM97430.1, CUM97462.1, sigY, CUM97493.1, CUM97508.1, CUN02048.1, CUN02060.1, CUN02070.1, CUN04678.1, CUN04691.1, CUN04707.1, sinR, CUN17743.1, CUN18821.1, CUN20256.1, CUN20264.1
Mixed, incl. Response to hypoxia, and Sigma-70, region 4: CUM69544.1, CUM69555.1, CUM97354.1, CUM97368.1, higA, cnrH_2, CUM97417.1, CUM97430.1, CUM97462.1, sigY, CUM97493.1, CUM97508.1, CUN04678.1, CUN04691.1, CUN04707.1, sinR, CUN20256.1, CUN20264.1
Mixed, incl. Response to hypoxia, and Domain of unknown function (DUF4160): CUM69544.1, CUM69555.1, CUM97368.1, higA, CUN04678.1, CUN04691.1, CUN04707.1, sinR, CUN20256.1, CUN20264.1
Response to hypoxia, and Glycine, serine and threonine metabolism: CUN04678.1, CUN04691.1, sinR, CUN20256.1, CUN20264.1
Mixed, incl. Transcription regulator LuxR, C-terminal, and Endopeptidase, NLPC/P60 domain: CUM97430.1, CUM97462.1, sigY, CUM97493.1, CUM97508.1
Mixed, incl. Sigma-70 region 2 , and Amino acid transport: CUM70805.1, sigD_1, CUM70836.1, ygaZ, CUM70883.1, CUM92167.1, rsiV_1, sigV_2, CUM92247.1, sigX_2, CUM95274.1, CUN18821.1
Mixed, incl. RNA polymerase sigma-70 like, and PdaC/RsiV-like superfamily: CUM92167.1, rsiV_1, sigV_2, CUM92247.1, sigX_2, CUM95274.1, CUN18821.1
Mixed, incl. EamA domain, and Sigma-70, region 4: CUM70805.1, sigD_1, CUM70836.1, ygaZ, CUM70883.1
Mostly uncharacterized, incl. 4Fe-4S binding domain, and Alkyl hydroperoxide reductase subunit C/ Thiol specific antioxidant: CUM73838.1, rssA_1, CUM90667.1, CUN03287.1, stoA, yccM_1, CUN03336.1, CUN03350.1, CUN05280.1, CUN05292.1, CUN05309.1, CUN05743.1, yccM_2, tlpA, CUN19444.1, CUN19467.1, CUN20271.1, CUN20277.1, CUN20285.1, CUN20289.1, CUN20296.1, CUN20305.1, CUN20310.1, CUN20315.1
Mixed, incl. 4Fe-4S binding domain, and Alkyl hydroperoxide reductase subunit C/ Thiol specific antioxidant: CUM90667.1, CUN03287.1, stoA, yccM_1, CUN03336.1, CUN03350.1, CUN05280.1, CUN05292.1, CUN05309.1, CUN05743.1, yccM_2, tlpA
Mixed, incl. ClpA/B family, and Ribonuclease III family: clpC, mecA, sigH, CUN06531.1, mrnC, cysS
Mixed, incl. 4Fe-4S binding domain, and Protein of unknown function DUF4300: CUN03287.1, stoA, yccM_1, CUN03336.1, CUN03350.1
Mixed, incl. Domain of unknown function, E. rectale Gene description (DUF3879), and Sigma-70, region 4: CUN20271.1, CUN20277.1, CUN20285.1, CUN20289.1, CUN20296.1
Mixed, incl. Xenobiotic transport, and Base excision repair: mepA_2, benM, mepA_3, endA, CUM80245.1, CUM80256.1, CUM80267.1, CUM80278.1, CUM80309.1, CUM80319.1, CUM80333.1, CUM80346.1, mepA_4, mutY, mepA_5, nfo, pdaA_2, CUM91339.1, dinB_1, CUM93080.1, CUM93094.1, CUM95921.1, mepA_7, ung, CUN02216.1, CUN02227.1, mepA_8, mepA_9, CUN04039.1, yjbR, CUN05784.1, mepA_13, CUN07667.1, ogt, CUN07696.1, CUN08913.1, exoA, pdg, alkA, CUN17468.1, umuD, dinB_2, CUN17508.1, CUN17520.1, CUN17532.1, CUN20738.1, oxyR, mepA_17, mepA_18, CUN21277.1
Mixed, incl. Base excision repair, and impB/mucB/samB family: endA, mutY, nfo, pdaA_2, CUM91339.1, dinB_1, CUM93080.1, CUM93094.1, ung, CUN04039.1, yjbR, CUN05784.1, mepA_13, CUN07667.1, ogt, CUN07696.1, exoA, pdg, alkA, CUN17468.1, umuD, dinB_2, CUN17508.1, CUN17520.1, CUN17532.1, CUN20738.1, oxyR
Mixed, incl. Base excision repair, and 6-O-methylguanine DNA methyltransferase, DNA binding domain: endA, mutY, nfo, pdaA_2, CUM91339.1, dinB_1, CUM93080.1, CUM93094.1, ung, CUN04039.1, yjbR, CUN05784.1, mepA_13, CUN07667.1, ogt, CUN07696.1, exoA, pdg, alkA, CUN20738.1, oxyR
Base excision repair, and 6-O-methylguanine DNA methyltransferase, DNA binding domain: endA, mutY, nfo, ung, CUN04039.1, yjbR, CUN05784.1, mepA_13, CUN07667.1, ogt, CUN07696.1, exoA, pdg, alkA
Base-excision repair, and Exodeoxyribonuclease activity: mutY, nfo, ung, CUN05784.1, exoA, pdg
Mixed, incl. impB/mucB/samB family, and endo-1,4-beta-xylanase activity: pdaA_2, CUM91339.1, dinB_1, CUM93080.1, CUM93094.1
Mixed, incl. Peptidase S24-like, and impB/mucB/samB family: CUN17468.1, umuD, dinB_2, CUN17508.1, CUN17520.1, CUN17532.1
Mixed, incl. Xenobiotic transport, and HNH nucleases: mepA_2, benM, mepA_3, CUM80245.1, CUM80256.1, CUM80267.1, CUM80278.1, CUM80309.1, CUM80319.1, CUM80333.1, CUM80346.1, mepA_4, mepA_5, CUM95921.1, mepA_7, CUN02216.1, CUN02227.1, mepA_8, mepA_9, CUN08913.1, mepA_17, mepA_18, CUN21277.1
Xenobiotic transport, and Nitrogen regulatory protein PII: mepA_2, benM, mepA_3, mepA_4, mepA_5, CUN02216.1, CUN02227.1, mepA_8, mepA_9, CUN08913.1, mepA_17, mepA_18, CUN21277.1
Mixed, incl. Uncharacterized transporter YisQ, and Polysaccharide biosynthesis protein: mepA_5, CUN08913.1, mepA_17, mepA_18, CUN21277.1
Mixed, incl. MatE, and HNH nucleases: CUM80245.1, CUM80256.1, CUM80267.1, CUM80278.1, CUM80309.1, CUM80319.1
Isoprenoid metabolic process, and Acid phosphatase homologues: ispH, CUM79392.1, uppS_1, ispE, uppP, ispD1, dxs_2, ispD, bcrC, CUN02610.1, rpsA_2, ispF, CUN12838.1, CUN12853.1, pyrH, frr, uppS_2, dxr, rasP, ispG
